Propanoate metabolism in Clostridia bacterium UC5.1-2E3 (metagenomic species pangenome msp_0647)
Subsystem of Gut microbiome atlas model msp_0647, a genome-scale metabolic model of Clostridia bacterium UC5.1-2E3 (metagenomic species pangenome msp_0647). It holds 9 reactions.
The model file names no subsystems; reactions are grouped by the subsystem or pathway that their identifiers have in BiGG, VMH, KEGG or MetaCyc, so a group may be only a fragment of its pathway.

- Pyruvate + Malonyl-CoA <-> Acetyl-CoA + Oxaloacetate in the cytosol. Malonyl-CoA:pyruvate carboxyltransferase (EC 2.1.3.1), no gene assigned.
- NADH + H+ + 2-Oxobutyrate -> NAD + 2-Hydroxybutyrate in the cytosol. 2-Hydroxybutyrate:NAD+ oxidoreductase (EC 1.1.1.27), no gene assigned.
- ADP + Propionyl phosphate -> ATP + H+ + Propionate in the cytosol. ATP:acetate phosphotransferase (EC 2.7.2.1, 2.7.2.15), no gene assigned.
- Propionate + Lactoyl-CoA <-> Propionyl-CoA + L-Lactate in the cytosol. Acetyl-CoA:propanoate CoA-transferase (EC 2.8.3.1), no gene assigned.
- Propionyl-CoA + Electron-transferring flavoprotein <-> Acrylyl-CoA + Reduced electron-transferring flavoprotein in the cytosol. Propanoyl-CoA:(acceptor) 2,3-oxidoreductase (EC 1.3.99.3), no gene assigned.
- Lactoyl-CoA <-> H2O + Acrylyl-CoA in the cytosol. Lactoyl-CoA hydro-lyase (EC 4.2.1.54), no gene assigned.
- NADH + H+ + L-Lactaldehyde -> NAD + 1,2-Propanediol in the cytosol. Propane-1,2-diol:NAD+ oxidoreductase (EC 1.1.1.77), no gene assigned.
- NADH + H+ + Propanal -> NAD + Optal in the cytosol. Propane-1,3-diol:NAD+ 1-oxidoreductase (EC 1.1.1.202), no gene assigned.
- CoA + 2-Oxobutyrate -> Formate + Propionyl-CoA in the cytosol. Acetyl-CoA:formate C-acetyltransferase (EC 2.3.1.54), no gene assigned.